MapMan bin: Lipid metabolism > fatty acid synthesis
Species: Galdieria sulphuraria
Database: MapMan bin assignment (Mercator4 X4, Ensembl Plants 39)
Identifier: 5.1
Parent bin: Lipid metabolism
Child terms with annotated genes: Lipid metabolism > fatty acid synthesis > citrate shuttle (8); Lipid metabolism > fatty acid synthesis > phosphoenolpyruvate translocator (1); Lipid metabolism > fatty acid synthesis > acetyl-CoA generation (17); Lipid metabolism > fatty acid synthesis > acetyl-CoA carboxylation (4); Lipid metabolism > fatty acid synthesis > plastidial Type II fatty acid synthase (ptFAS) system (4); Lipid metabolism > fatty acid synthesis > mitochondrial Type II fatty acid synthase (mtFAS) system (7); Lipid metabolism > fatty acid synthesis > fatty acid desaturation and elongation (12)

Lipid metabolism > fatty acid synthesis > citrate shuttle (8):
- Gasu_00540 (malate dehydrogenase)
- Gasu_02090 (uncharacterized protein)
- Gasu_07600 (uncharacterized protein)
- Gasu_13530 (ATP citrate (pro-S)-lyase)
- Gasu_13540 (ATP citrate (pro-S)-lyase)
- Gasu_34250 (malate dehydrogenase)
- Gasu_46890 (mitochondrial carrier, oxoglutarate:malate antiporter)
- Gasu_56610 (mitochondrial carrier, oxoglutarate:malate antiporter)

Lipid metabolism > fatty acid synthesis > phosphoenolpyruvate translocator (1):
Gasu_53050

Lipid metabolism > fatty acid synthesis > acetyl-CoA generation (17):
Gasu_57990, Gasu_50070, Gasu_50060, Gasu_01010, Gasu_58060, Gasu_43260, Gasu_05980, Gasu_48930, Gasu_28170, Gasu_40520, Gasu_14170, Gasu_19550, Gasu_45160, Gasu_15940, Gasu_33530, Gasu_57660, Gasu_40510

Lipid metabolism > fatty acid synthesis > acetyl-CoA carboxylation (4):
Gasu_09490, Gasu_40060, Gasu_03050, Gasu_40720

Lipid metabolism > fatty acid synthesis > plastidial Type II fatty acid synthase (ptFAS) system (4):
- Gasu_02850 ((3R)-hydroxymyristoyl-)
- Gasu_42260 (3R-hydroxymyristoyl ACP dehydrase)
- Gasu_47760 (enoyl-)
- Gasu_60850 (3-oxoacyl-)

Lipid metabolism > fatty acid synthesis > mitochondrial Type II fatty acid synthase (mtFAS) system (7):
Gasu_17290 Gasu_48690 Gasu_40420 Gasu_08550 Gasu_34930 Gasu_53970 Gasu_00730

Lipid metabolism > fatty acid synthesis > fatty acid desaturation and elongation (12):
- Gasu_05920 (stearoyl-CoA desaturase (delta-9 desaturase))
- Gasu_12280 (enoyl-CoA hydratase/ protein tyrosine phosphatase)
- Gasu_21010 (small conjugating protein ligase)
- Gasu_25760 (omega-6 fatty acid desaturase (delta-12 desaturase))
- Gasu_26960 (chalcone synthase)
- Gasu_28340 (small conjugating protein ligase)
- Gasu_32800 (omega-6 fatty acid desaturase (delta-12 desaturase))
- Gasu_32810 (short chain dehydrogenase)
- Gasu_39620 (ABC transporter, subfamily B, ATP-binding & transmembrane domain)
- Gasu_48000 (small conjugating protein ligase)
- Gasu_52000 (stearoyl-CoA desaturase (delta-9 desaturase))
- Gasu_55690 (beta-keto reductase)
